# O-Antigen nucleotide sugar biosynthesis - Rothia mucilaginosa
KEGG pathway rmu00541
Organism: Rothia mucilaginosa (Prokaryotes > Bacteria > Actinomycetota > Rothia)
Genes are placed on KEGG's reference pathway by orthology. The organism may not use every step.
Class: Metabolism > Glycan biosynthesis and metabolism

dTDP-L-Rha biosynthesis, Glc-1P => dTDP-L-Rha (module M00793, complete in this genome)
Step 1: D-Glucose 1-phosphate => dTDP-glucose. dTTP + D-Glucose 1-phosphate <=> Diphosphate + dTDP-glucose (R02328, EC 2.7.7.24). Catalysed by glucose-1-phosphate thymidylyltransferase: RMDY18_15730.
Step 2: dTDP-glucose => dTDP-4-oxo-6-deoxy-D-glucose. dTDP-glucose <=> dTDP-4-oxo-6-deoxy-D-glucose + H2O (R06513, EC 4.2.1.46). Catalysed by dTDP-glucose 4,6-dehydratase: RMDY18_15720.
Step 3: dTDP-4-oxo-6-deoxy-D-glucose <=> dTDP-4-dehydro-beta-L-rhamnose (R06514, EC 5.1.3.13). Catalysed by dTDP-4-dehydrorhamnose 3,5-epimerase/reductase: RMDY18_15710.
Step 4: dTDP-4-dehydro-beta-L-rhamnose => dTDP-L-rhamnose. dTDP-L-rhamnose + NADP+ <=> dTDP-4-dehydro-beta-L-rhamnose + NADPH + H+ (R02777, EC 1.1.1.133). Catalysed by dTDP-4-dehydrorhamnose 3,5-epimerase/reductase: RMDY18_15710.

Further reactions
D-Mannose 1-phosphate <=> GDP-mannose. GTP + D-Mannose 1-phosphate <=> Diphosphate + GDP-mannose (R00885, EC 2.7.7.13). Catalysed by mannose-1-phosphate guanylyltransferase: RMDY18_16470.
D-Glucose 1-phosphate <=> UDP-glucose. UTP + D-Glucose 1-phosphate <=> Diphosphate + UDP-glucose (R00289, EC 2.7.7.9). Catalysed by UTP--glucose-1-phosphate uridylyltransferase: RMDY18_05550.
N-Acetyl-alpha-D-glucosamine 1-phosphate => UDP-N-acetyl-alpha-D-glucosamine. UTP + N-Acetyl-alpha-D-glucosamine 1-phosphate <=> Diphosphate + UDP-N-acetyl-alpha-D-glucosamine (R00416, EC 2.7.7.23). Catalysed by bifunctional UDP-N-acetylglucosamine pyrophosphorylase / glucosamine-1-phosphate N-acetyltransferase: RMDY18_15940.

Other genes on the map
RMDY18_06040: UDP-glucose 4-epimerase [K01784; EC 5.1.3.2]
RMDY18_06840: UDP-galactopyranose mutase [K01854; EC 5.4.99.9]
RMDY18_17420: phosphomannose isomerase [K01809; EC 5.3.1.8]
RMDY18_17430: phosphomannomutase [K01840; EC 5.4.2.8]

Modules complete in this genome
dTDP-L-Rha biosynthesis, Glc-1P => dTDP-L-Rha (M00793)
